Organism: Natrarchaeobius halalkaliphilus. Proteins placed by automatic annotation (unreviewed entries).

Sub-pathway: (S)-malate from fumarate
Step 1 of 1: fumarate hydratase (EC 4.2.1.2). Genes: fumC (EA462_07190, A0A3N6M8K5)
  (S)-malate = fumarate + H2O [RHEA:12460]

Sub-pathway: isocitrate from oxaloacetate
Step 1 of 2: citrate synthase (unknown stereospecificity) (EC 2.3.3.16); citrate (Si)-synthase (EC 2.3.3.1). Genes: EA462_01970 (A0A3N6N4A2)
  oxaloacetate + acetyl-CoA + H2O = citrate + CoA + H(+) [RHEA:16845]

Sub-pathway: succinate from succinyl-CoA (ligase route)
Step 1 of 1: succinate--CoA ligase (ADP-forming) (EC 6.2.1.5); succinate--CoA ligase (GDP-forming) (EC 6.2.1.4). Genes: sucD (EA462_05825, A0A3N6M625), sucC (EA462_05830, A0A3N6M7Z9)
  succinate + ATP + CoA = succinyl-CoA + ADP + phosphate [RHEA:17661]
  GTP + succinate + CoA = succinyl-CoA + GDP + phosphate [RHEA:22120]

Pathway: tricarboxylic acid cycle (carbohydrate metabolism) in Natrarchaeobius halalkaliphilus.
